Path2Models BMID000000142260: Ubiquinone and other terpenoid-quinone biosynthesis
Organism: Candidatus Nitrosopumilus koreensis AR1
9 reactions and 8 genes.
The model assigns no subsystems; reactions are grouped by the KEGG pathway of their KEGG reaction, so a group may be only a fragment of its pathway. Arrows are two-way because the pipeline did not curate directions.

reaction | equation | compartment | EC | gene rule | PMID
MNXR59754_i: 4-hydroxy-3-polyprenylbenzoate carboxy-lyase | H(+) + 4-Hydroxy-3-polyprenylbenzoate <=> CO(2) + 2-Polyprenylphenol | intracellular | 4.1.1.- | NKOR_RS02860 or NKOR_RS04210 | -
MNXR3978_i: 3-octaprenyl-4-hydroxybenzoate carboxy-lyase | H(+) + 4-hydroxy-3-octaprenylbenzoate <=> CO(2) + 2-octaprenylphenol | intracellular | 4.1.1.- | NKOR_RS02860 or NKOR_RS04210 | -
MNXR59899_i: all-trans-polyprenyl diphosphate:1,4-dihydroxy-2-naphthoate polyprenyltransferase | 1,4-dihydroxy-2-naphthoate + all-trans-Octaprenyl diphosphate <=> diphosphate(3-) + CO(2) + 2-Demethylmenaquinone | intracellular | 2.5.1.74 | NKOR_RS05235 | -
MNXR59755_i: S-adenosyl-L-methione:demethylmenaquinone methyltransferase | H(+) + S-adenosyl-L-homocysteine + Menaquinone <=> S-adenosyl-L-methionine + 2-Demethylmenaquinone | intracellular | 2.1.1.163 | NKOR_RS03915 or NKOR_RS07345 | -
MNXR60302_i: R06859 | H(+) + Phylloquinone + S-adenosyl-L-homocysteine <=> S-adenosyl-L-methionine + demethylphylloquinone | intracellular | 2.1.1.163 | NKOR_RS03915 or NKOR_RS07345 | -
MNXR60301_i: R06858 | 1,4-dihydroxy-2-naphthoate + Phytyl diphosphate <=> diphosphate(3-) + CO(2) + demethylphylloquinone | intracellular | 2.5.1.- | NKOR_RS05235 | -
MNXR60917_i: R08774 | S-adenosyl-L-homocysteine + 2-Polyprenyl-3-methyl-6-methoxy-1,4-benzoquinone <=> S-adenosyl-L-methionine + 2-Polyprenyl-6-methoxy-1,4-benzoquinone | intracellular | 2.1.1.201 | NKOR_RS03915 or NKOR_RS07345 | -
MNXR56039_i: methyltransferase | H(+) + S-adenosyl-L-homocysteine + 2-Octaprenyl-3-methyl-6-methoxy-1,4-benzoquinone <=> S-adenosyl-L-methionine + 6-methoxy-2-octaprenyl-1,4-benzoquinone | intracellular | 2.1.1.163, 2.1.1.201 | NKOR_RS03915 or NKOR_RS07345 | -
MNXR32524_i: L-tyrosine:2-oxoglutarate aminotransferase | 2-oxoglutarate + L-tyrosine zwitterion <=> 3-(4-hydroxyphenyl)pyruvate + L-glutamate | intracellular | 2.6.1.1, 2.6.1.5, 2.6.1.57, 2.6.1.9 | NKOR_RS02815 or NKOR_RS04830 or hisC | -

Genes: NKOR_RS02860, NKOR_RS04210, NKOR_RS03915, NKOR_RS07345, NKOR_RS05235, NKOR_RS02815, NKOR_RS04830, hisC